scopoletin biosynthesis

Organism: Spirodela polyrhiza
Source: SpirodelaCyc enzyme list, placed on PMN pathways by enzyme name (computationally predicted pathway/genome database)

Steps:
1. S-adenosyl-L-methionine + (E)-caffeoyl-CoA => H+ + feruloyl-CoA + S-adenosyl-L-homocysteine (EC 2.1.1.104; CAFFEOYL-COA-O-METHYLTRANSFERASE-RXN)
   enzyme: caffeoyl-CoA O-methyltransferase, encoded by SPIPO17G0012000
2. feruloyl-CoA + 2-oxoglutarate + dioxygen => 6'-hydroxyferuloyl-CoA + succinate + CO2 (EC 1.14.11; RXN-12349)
   enzyme: 4-feruloyl 2-hydroxylase, encoded by SPIPO6G0031900
3. 6'-hydroxyferuloyl-CoA => scopoletin + coenzyme A (RXN-12350; spontaneous)

Genes (2): SPIPO17G0012000, SPIPO6G0031900

Identifier: PWY-6792
Pathway class: Coumarins Biosynthesis
Linked pathways: (E)-caffeoyl-CoA -> phenylpropanoid biosynthesis
Evidence in the reference record: experimental
References: PMID 18547395

Summary (from the reference record of this pathway):
Scopoletin (7-hydroxy-6-methoxy coumarin) is a hydroxycoumarin. It is found in a number of plant species including Arabidopsis, cassava, sweet potato, sunflower, cotton and tobacco [PMID 19004461, 18547395]. Scopoletin is thought to be involved in plant defense responses. In tobacco, accumulation of scopoletin was shown to strongly correlate with tobacco mosaic virus-induced localized acquired resistance [PMID 12060240]. Scopoletin was indicated to have many pharmacological effects as well, such as antidepressant [PMID 20599906], anti-arthritic [PMID 21078410], anti-gastro-esophageal inflammatory [PMID 21163341], potential in ameliorate insulin resistance [PMID 20886413], and potential in treatment of hypertriglyceridemia [PMID 17786283]. In addition, it was also shown to have antitermite activity [PMID 20563628]. The biosynthesis pathway leading to scopoletin in plants is still largely unclear. Genetic and biochemical evidence in Arabidopsis supports that, in this plant, scopoletin is derived from feruloyl-CoA, not ferulate [PMID 18547395] as previously thought. A 2-oxoglutarate-dependent dioxygenase is responsible for the ortho-hydroxylation of feruloyl-CoA, an important branch point from lignin biosynthesis. Ortho-hydroxylation of the feruloyl-CoA aromatic ring is followed by trans-cis isomerization of the side chain, and subsequent lactonization to close the ring and yield scopoletin. The mechanism of the E-Z isomerization step in the biosynthesis of coumarins varies between genera or even species, for being either light-dependent photoisomerization or light-independent enzyme catalyzed isomerization [PMID 19004461]. It is not clear what mechanism is involved in the above depicted scopoletin biosynthesis pathway in Arabidopsis.
